# Inflammatory mediator regulation of TRP channels - Peromyscus maniculatus bairdii (prairie deer mouse)
KEGG pathway pmav04750
Organism: Peromyscus maniculatus bairdii (prairie deer mouse) (Eukaryotes > Animals > Mammals > Rodents)
The steps and any description are KEGG's general ones. This genome's genes are matched to them by orthology.
Only part of this genome's gene assignments is listed here.
Class: Organismal Systems > Sensory system

[Interactions and regulation (reference wiring, genes placed by orthology)]
  Prostaglandin E2 activates Ptger2/Ptger4.
  Serotonin activates Htr2b/Htr2c/Htr2a.
  Htr2b/Htr2c/Htr2a activates Gnaq.
  Gnaq activates Pla2g4e group (Pla2g4e, Pla2g4a, Pla2g4d, Pla2g4b, Pla2g4f, Pla2g6) and Plcb3 group (Plcb3, Plcb2, Plcb4, Plcb1).
  Pla2g4e group activates Arachidonate.
  Plcb3 group activates D-myo-Inositol 1,4,5-trisphosphate and Diacylglycerol.
  D-myo-Inositol 1,4,5-trisphosphate activates Itpr1/Itpr2.
  Diacylglycerol activates Prkce.
  Prkce activates Ppp1ca/Ppp1cc/Ppp1cb and Trpv1.
  Ppp1ca/Ppp1cc/Ppp1cb inhibits Trpm8 by dephosphorylation.
  Bdkrb1/Bdkrb2 activates Gnaq.
  Pla2g4e group activates Arachidonate/(5Z,7E,9E,14Z,17Z)-Icosapentaenoate and Lysophospholipid.
  Arachidonate/(5Z,7E,9E,14Z,17Z)-Icosapentaenoate inhibits Trpm8.
  Lysophospholipid activates Trpm8.
  Adcy1 group (Adcy1, Adcy2, Adcy3, Adcy4, Adcy5, Adcy6, Adcy7, Adcy8, Adcy9) activates 3',5'-Cyclic AMP.
  3',5'-Cyclic AMP activates Prkaca/Prkacb.
  Prkaca/Prkacb activates Trpv1 by phosphorylation.
  Prkaca/Prkacb indirectly activates Trpv4.
  Prkaca/Prkacb indirectly inhibits Trpm8.
  5,6-EET/8,9-EET activates Trpv4.
  Diacylglycerol activates Prkca group (Prkca, Prkcb, Prkcg, Prkcd, Prkce, Prkch, Prkcq).
  Prkca group activates Trpv4 by phosphorylation.
  Histamine activates Hrh1.
  Hrh1 activates Gnaq.
  ATP activates P2ry2.
  P2ry2 activates Gnaq.
  Calcium cation activates Prkce.
  12(S)-HPETE activates Trpv1.
  H+ activates Trpv1 and Asic1/Asic2/Asic5.
  Calcium cation activates Trpv1 and Calm3 group (Calm3, Calm1, Calm2, Calml4, 102911961 [CALM], 102913850 [CALM]).
  Calm3 group activates Camk2a group (Camk2a, Camk2d, Camk2b, Camk2g).
  Camk2a group activates Trpv1 by phosphorylation.
  Capsaicin activates Trpv1.
  12(S)-HPETE/15(S)-HPETE/5(S)-HETE activates Trpv1.
  Phorbol activates Trpv4.
  Il1b activates Il1r1/Il1rap.
  Il1r1/Il1rap indirectly activates Map2k3/Map2k6.
  Map2k3/Map2k6 activates Mapk12 group (Mapk12, Mapk11, Mapk13, Mapk14, Mapk8, Mapk9, Mapk10).
  Mapk12 group indirectly activates Trpv1.
  Resiniferatoxin activates Trpv1.
  N-Arachidonyldopamine activates Trpv1.
  Anandamide activates Trpv1.
  Ethanol activates Trpv1.
  Igf1 activates Trpv2.
  (-)-Menthol activates Trpm8.
  Icilin activates Trpm8.
  1,8-Cineole activates Trpm8.
  Ntrk1 activates Plcg1/Plcg2 and Pik3cb group (Pik3cb, Pik3ca, Pik3cd, Pik3r1, Pik3r2, Pik3r3).
  Pik3cb group activates Prkcd.
  Prkcd activates Src.
  Src activates Trpv1 by phosphorylation.
  Trpv1 indirectly activates Trpv1.
  Plcg1/Plcg2 activates Diacylglycerol and D-myo-Inositol 1,4,5-trisphosphate.
  Prkce activates Trpv1 by phosphorylation.

[Genes]
  Pik3cb (102906892): phosphatidylinositol-4,5-bisphosphate 3-kinase catalytic subunit alpha/beta/delta [K00922; EC 2.7.1.153]
  Pik3ca (102918619): phosphatidylinositol-4,5-bisphosphate 3-kinase catalytic subunit alpha/beta/delta [K00922; EC 2.7.1.153]
  Pik3cd (102928290): phosphatidylinositol-4,5-bisphosphate 3-kinase catalytic subunit alpha/beta/delta [K00922; EC 2.7.1.153]
  Plcg1 (102913131): phosphatidylinositol phospholipase C, gamma-1 [K01116; EC 3.1.4.11]
  Calm3 (102902744): (RefSeq) calmodulin-3 [K02183]
  Calm1 (102911036): (RefSeq) calmodulin-1 [K02183]
  102911961: calmodulin-like protein 3 [K02183]
  102913850: uncharacterized protein LOC102913850 [K02183]
  Calm2 (102921473): (RefSeq) calmodulin-2 isoform X3 [K02183]
  Calml4 (102928178): (RefSeq) calmodulin-like protein 4 isoform X2 [K02183]
  Pik3r1 (102905601): phosphoinositide-3-kinase regulatory subunit alpha/beta/delta [K02649]
  Pik3r2 (102908587): phosphoinositide-3-kinase regulatory subunit alpha/beta/delta [K02649]
  Pik3r3 (102926430): phosphoinositide-3-kinase regulatory subunit alpha/beta/delta [K02649]
  Prkca (102912068): (RefSeq) protein kinase C alpha type isoform X1 [K02677; EC 2.7.11.13]
  Ntrk1 (102914200): (RefSeq) high affinity nerve growth factor receptor isoform X1 [K03176; EC 2.7.10.1]
  Bdkrb1 (102913345): bradykinin receptor B1 [K03915]
  Bdkrb2 (102913654): bradykinin receptor B2 [K03916]
  Hrh1 (102911665): histamine receptor H1 [K04149]
  Htr2b (102906626): 5-hydroxytryptamine receptor 2 [K04157]
  Htr2c (102916973): 5-hydroxytryptamine receptor 2 [K04157]
  Htr2a (102927052): 5-hydroxytryptamine receptor 2 [K04157]
  Ptger2 (102922955): prostaglandin E receptor 2 [K04259]
  Ptger4 (102911271): prostaglandin E receptor 4 [K04261]
  P2ry2 (102918387): P2Y purinoceptor 2 [K04269]
  Prkaca (102906259): (RefSeq) cAMP-dependent protein kinase catalytic subunit alpha isoform X1 [K04345; EC 2.7.11.11]
  Prkacb (102911827): (RefSeq) cAMP-dependent protein kinase catalytic subunit beta isoform X1 [K04345; EC 2.7.11.11]
  Il1r1 (102922884): interleukin 1 receptor type I [K04386]
  Map2k3 (102910626): (RefSeq) dual specificity mitogen-activated protein kinase kinase 3 [K04432; EC 2.7.12.2]
  Map2k6 (102908917): (RefSeq) dual specificity mitogen-activated protein kinase kinase 6 isoform X1 [K04433; EC 2.7.12.2]
  Mapk8 (102908318): (RefSeq) mitogen-activated protein kinase 8 isoform X1 [K04440; EC 2.7.11.24]
  Mapk9 (102909110): (RefSeq) mitogen-activated protein kinase 9 isoform X1 [K04440; EC 2.7.11.24]
  Mapk10 (102917009): (RefSeq) mitogen-activated protein kinase 10 isoform X2 [K04440; EC 2.7.11.24]
  Mapk12 (102915965): (RefSeq) mitogen-activated protein kinase 12 [K04441; EC 2.7.11.24]
  Mapk11 (102916291): (RefSeq) mitogen-activated protein kinase 11 isoform X7 [K04441; EC 2.7.11.24]
  Mapk13 (102920948): (RefSeq) mitogen-activated protein kinase 13 [K04441; EC 2.7.11.24]
  Mapk14 (102921259): (RefSeq) mitogen-activated protein kinase 14 isoform X2 [K04441; EC 2.7.11.24]
  Camk2a (102913726): (RefSeq) calcium\/calmodulin-dependent protein kinase type II subunit alpha isoform X1 [K04515; EC 2.7.11.17]
  Camk2d (102914572): (RefSeq) calcium\/calmodulin-dependent protein kinase type II subunit delta isoform X2 [K04515; EC 2.7.11.17]
  Camk2b (102927777): (RefSeq) calcium\/calmodulin-dependent protein kinase type II subunit beta isoform X1 [K04515; EC 2.7.11.17]
  Camk2g (102928335): (RefSeq) calcium\/calmodulin-dependent protein kinase type II subunit gamma isoform X33 [K04515; EC 2.7.11.17]
  Il1b (102908066): interleukin 1 beta [K04519]
  Gnaq (102910077): guanine nucleotide-binding protein G(q) subunit alpha [K04634]
  Il1rap (102924974): interleukin 1 receptor accessory protein [K04723]
  Asic2 (102917800): acid-sensing ion channel 2 [K04828]
  Asic1 (102921510): acid-sensing ion channel 1 [K04829]
  Asic5 (102915794): acid-sensing ion channel 5 [K04832]
  Itpr1 (102906226): inositol 1,4,5-triphosphate receptor type 1 [K04958]
  Itpr2 (102915286): inositol 1,4,5-triphosphate receptor type 2 [K04959]
  Trpv2 (102923151): transient receptor potential cation channel subfamily V member 2 [K04971]
  Trpv4 (102905225): transient receptor potential cation channel subfamily V member 4 [K04973]
  Trpm8 (102918813): transient receptor potential cation channel subfamily M member 8 [K04983]
  Trpv1 (102926671): transient receptor potential cation channel subfamily V member 1 [K05222]
  Igf1 (102916315): insulin-like growth factor 1 [K05459]
  Src (102903223): (RefSeq) proto-oncogene tyrosine-protein kinase Src isoform X1 [K05704; EC 2.7.10.2]
  Plcb3 (102908345): phosphatidylinositol phospholipase C, beta [K05858; EC 3.1.4.11]
  Plcb2 (102920318): phosphatidylinositol phospholipase C, beta [K05858; EC 3.1.4.11]
  Plcb4 (102921461): phosphatidylinositol phospholipase C, beta [K05858; EC 3.1.4.11]
  Plcb1 (102921769): phosphatidylinositol phospholipase C, beta [K05858; EC 3.1.4.11]
  Plcg2 (102923228): phosphatidylinositol phospholipase C, gamma-2 [K05859; EC 3.1.4.11]
  Prkcd (102928428): (RefSeq) protein kinase C delta type isoform X2 [K06068; EC 2.7.11.13]
  Ppp1ca (102911705): serine/threonine-protein phosphatase PP1 catalytic subunit [K06269; EC 3.1.3.16]
  Ppp1cc (102920877): serine/threonine-protein phosphatase PP1 catalytic subunit [K06269; EC 3.1.3.16]
  Ppp1cb (102922618): serine/threonine-protein phosphatase PP1 catalytic subunit [K06269; EC 3.1.3.16]
  102903374: cytochrome P450 2J4-like isoform X5 [K07418; EC 1.14.14.1, 1.14.14.73, 1.14.14.74, 1.14.14.75]
  Adcy1 (102907490): adenylate cyclase 1 [K08041; EC 4.6.1.1]
  Adcy2 (102910192): adenylate cyclase 2 [K08042; EC 4.6.1.1]
  Adcy3 (102929035): adenylate cyclase 3 [K08043; EC 4.6.1.1]
  Adcy4 (102916432): adenylate cyclase 4 [K08044; EC 4.6.1.1]
  Adcy5 (102925762): adenylate cyclase 5 [K08045; EC 4.6.1.1]
  Adcy6 (102911359): adenylate cyclase 6 [K08046; EC 4.6.1.1]
  Adcy7 (102912717): adenylate cyclase 7 [K08047; EC 4.6.1.1]
  Adcy8 (102916089): adenylate cyclase 8 [K08048; EC 4.6.1.1]
  Adcy9 (102903436): adenylate cyclase 9 [K08049; EC 4.6.1.1]
  Pla2g4e (102908185): cytosolic phospholipase A2 [K16342; EC 3.1.1.4]
  Pla2g4a (102923628): cytosolic phospholipase A2 [K16342; EC 3.1.1.4]
  Pla2g4d (102927965): cytosolic phospholipase A2 [K16342; EC 3.1.1.4]
  Pla2g4b (102928547): cytosolic phospholipase A2 [K16342; EC 3.1.1.4]
  Pla2g4f (102928692): cytosolic phospholipase A2 [K16342; EC 3.1.1.4]
  Pla2g6 (102920317): calcium-independent phospholipase A2 [K16343; EC 3.1.1.4]
  Prkce (102925292): (RefSeq) protein kinase C epsilon type isoform X1 [K18050; EC 2.7.11.13]
  Prkch (102921496): (RefSeq) protein kinase C eta type isoform X1 [K18051; EC 2.7.11.13]
  Prkcq (102906646): (RefSeq) protein kinase C theta type isoform X1 [K18052; EC 2.7.11.13]
  Prkcb (102903918): (RefSeq) protein kinase C beta type isoform X2 [K19662; EC 2.7.11.13]
  Prkcg (102916546): (RefSeq) protein kinase C gamma type isoform X1 [K19663; EC 2.7.11.13]
